A KEGG organism pathway
Organism: Rhodospirillum centenum (Prokaryotes > Bacteria > Alphaproteobacteria > Rhodospirillum)
Projected from a reference pathway through KEGG orthologs, so not all of it need apply to this organism.

Reactions:
  L-Aspartate => 4-Phospho-L-aspartate. ATP + L-Aspartate <=> ADP + 4-Phospho-L-aspartate (R00480, EC 2.7.2.4). Catalysed by aspartate kinase: lysC (RC1_2646).
  Sulfate => Adenylyl sulfate. ATP + Sulfate <=> Diphosphate + Adenylyl sulfate (R00529, EC 2.7.7.4). Catalysed by bifunctional enzyme CysN/CysC: cysNC (RC1_2183); sulfate adenylyltransferase subunit 2: cysD (RC1_2182).
  Pyruvate + L-Aspartate 4-semialdehyde => (2S,4S)-4-Hydroxy-2,3,4,5-tetrahydrodipicolinate. L-Aspartate 4-semialdehyde + Pyruvate <=> (2S,4S)-4-Hydroxy-2,3,4,5-tetrahydrodipicolinate + H2O (R10147, EC 4.3.3.7). Catalysed by 4-hydroxy-tetrahydrodipicolinate synthase: dapA (RC1_1506).
  (2S,4S)-4-Hydroxy-2,3,4,5-tetrahydrodipicolinate => 2,3,4,5-Tetrahydrodipicolinate. 2,3,4,5-Tetrahydrodipicolinate + NAD+ + H2O <=> (2S,4S)-4-Hydroxy-2,3,4,5-tetrahydrodipicolinate + NADH + H+ (R04198, EC 1.17.1.8). Catalysed by 4-hydroxy-tetrahydrodipicolinate reductase: dapB (RC1_3162).
  (2S,4S)-4-Hydroxy-2,3,4,5-tetrahydrodipicolinate => 2,3,4,5-Tetrahydrodipicolinate. 2,3,4,5-Tetrahydrodipicolinate + NADP+ + H2O <=> (2S,4S)-4-Hydroxy-2,3,4,5-tetrahydrodipicolinate + NADPH + H+ (R04199, EC 1.17.1.8). Catalysed by 4-hydroxy-tetrahydrodipicolinate reductase: dapB.

Other genes on the map:
  asd (RC1_3933): aspartate-semialdehyde dehydrogenase [K00133; EC 1.2.1.11]

Name of this pathway: Monobactam biosynthesis - Rhodospirillum centenum
KEGG pathway rce00261
Class: Metabolism > Biosynthesis of other secondary metabolites
